Cell cycle organisation > mitosis and meiosis > metaphase to anaphase transition > Anaphase-Promoting Complex/Cyclosome (APC/C)-dependent ubiquitination > regulatory protein (OSD1/UVI4)
Digitaria exilis, MapMan bin assignment (PLAZA 5.0)

Identifier: 13.3.3.1.5
Parent bin: Cell cycle organisation > mitosis and meiosis > metaphase to anaphase transition > Anaphase-Promoting Complex/Cyclosome (APC/C)-dependent ubiquitination

Genes assigned to this bin (8):
- Dexi1A01G0018960
- Dexi1A01G0018970
- Dexi1B01G0017570
- Dexi1B01G0017580
- Dexi3B01G0027020
- Dexi7A01G0009640
- Dexi7A01G0009660
- DexiUA01G0027130
